A KEGG organism pathway
Organism: Dipodomys ordii (Ord's kangaroo rat) (Eukaryotes > Animals > Mammals > Rodents)
Derived from the reference map by orthology, which does not show that the pathway is active here.

Interactions and regulation (reference wiring, genes placed by orthology):
Key: -> activation, -| inhibition, => induced expression, =| repressed expression, --- binding, -+- dissociation, ..> indirect effect, -/- lost interaction, ... state change.
beta-D-Fructose 2,6-bisphosphate -> Pfkp/Pfkm/Pfkl
beta-D-Fructose 2,6-bisphosphate -| Fbp2/Fbp1
Hnf4a => G6pc2/G6pc3/G6pc1; Pck1/Pck2
Lep -> Lepr
Map3k7/106001529 [MAP3K7] -> Prkaa1 group (Prkaa1, Prkaa2, Prkab1, Prkab2, Prkag1, Prkag2, Prkag3) (phosphorylation)
Prkaa1 group -| Elavl1
Prkaa1 group -> Pfkfb1 group (Pfkfb1, Pfkfb2, Pfkfb3, Pfkfb4); Eef2k; Ppargc1a; Mlycd; the complex of Tsc1 + Tsc2 (phosphorylation)
Prkaa1 group -| Crtc2; Gys2/Gys1; Lipe; Hmgcr; Acacb; Acaca; Mtor/Rptor/Akt1s1; Tbc1d1; Cftr (phosphorylation)
Prkaa1 group -> Cd36 (indirect effect)
Prkaa1 group -| Srebf1 (indirect effect)
Crtc2 => Pck1/Pck2; Ppargc1a
Eef2k -| Eef2
Elavl1 -> Ccnd1; Ccna2/Ccna1
Ppargc1a ... Ppargc1a
Ppargc1a => Slc2a4
Tbc1d1 -| Rab2a group (Rab2a, Rab8a, Rab10, Rab11b, Rab14)
Rab2a group -> Slc2a4
Srebf1 => Fasn; Acaca; Scd5 group (Scd5, 105986584 [SCD], 105986585 [SCD], 105986587 [SCD], 105986588 [SCD], 105986589 [SCD], 105986662 [SCD], 105986697 [SCD], 105986778 [SCD])
the complex of Tsc1 + Tsc2 -| Rheb
Rheb -> Mtor/Rptor/Akt1s1
Mtor/Rptor/Akt1s1 -> Rps6kb1/Rps6kb2/106001479 [RPS6KB]; Pparg
Mtor/Rptor/Akt1s1 -| Eif4ebp1; Ulk1
Creb1 group (Creb1, Creb3l4, Creb3l2, Creb3l3, Creb3, Creb3l1, Creb5) --- Crtc2
Adipoq -> Adipor1/Adipor2
Adipor1/Adipor2 -> Calcium cation (indirect effect)
Calcium cation -> Camkk2
Camkk2 -> Prkaa1 group (phosphorylation)
Adra1a -> Prkaa1 group (indirect effect)
the complex of Strada/Stradb + Cab39/Cab39l + Stk11 -> Prkaa1 group (phosphorylation)
NAD+ -> Sirt1
Foxo1/Foxo3 ... Foxo1/Foxo3
Cidea -| Prkaa1 group
Malonyl-CoA -| Cpt1a/Cpt1b/Cpt1c
Igf1 -> Igf1r
Igf1r -> Irs1/Irs4/106002856 [IRS3]
Irs1/Irs4/106002856 [IRS3] -> Pik3cd group (Pik3cd, Pik3cb, Pik3ca, Pik3r1, Pik3r3, 106000559 [PIK3CA_B_D])
Pik3cd group -> Phosphatidylinositol-3,4,5-trisphosphate
Phosphatidylinositol-3,4,5-trisphosphate -> Pdpk1
Pdpk1 -> Akt1/Akt3/Akt2 (phosphorylation)
Akt1/Akt3/Akt2 -| the complex of Tsc1 + Tsc2
Ins -> Insr
Insr -> Irs1/Irs4/106002856 [IRS3]

Genes:
Hmgcr (105992420): 3-hydroxy-3-methylglutaryl-Coenzyme A reductase [K00021; EC 1.1.1.34]
105986584: acyl-CoA desaturase 1-like [K00507; EC 1.14.19.1]
105986585: acyl-CoA desaturase 1-like [K00507; EC 1.14.19.1]
105986587: acyl-CoA desaturase 1-like [K00507; EC 1.14.19.1]
105986588: acyl-CoA desaturase 1-like [K00507; EC 1.14.19.1]
105986589: acyl-CoA desaturase 1-like [K00507; EC 1.14.19.1]
105986662: acyl-CoA desaturase 1-like [K00507; EC 1.14.19.1]
105986697: acyl-CoA desaturase 1-like [K00507; EC 1.14.19.1]
105986778: acyl-CoA desaturase 1 [K00507; EC 1.14.19.1]
Scd5 (105988526): stearoyl-CoA desaturase 5 [K00507; EC 1.14.19.1]
Fasn (105998431): fatty acid synthase [K00665; EC 2.3.1.85]
Gys2 (105992238): glycogen [starch] synthase, liver [K00693; EC 2.4.1.11]
Gys1 (105994386): glycogen [starch] synthase, muscle [K00693; EC 2.4.1.11]
Pfkp (105980514): ATP-dependent 6-phosphofructokinase, platelet type [K00850; EC 2.7.1.11]
Pfkm (105987540): ATP-dependent 6-phosphofructokinase, muscle type [K00850; EC 2.7.1.11]
Pfkl (105993995): ATP-dependent 6-phosphofructokinase, liver type [K00850; EC 2.7.1.11]
Pik3cd (105999080): phosphatidylinositol 4,5-bisphosphate 3-kinase catalytic subunit delta isoform isoform X1 [K00922; EC 2.7.1.153]
Pik3cb (105999614): phosphatidylinositol 4,5-bisphosphate 3-kinase catalytic subunit beta isoform [K00922; EC 2.7.1.153]
106000559: phosphatidylinositol 4,5-bisphosphate 3-kinase catalytic subunit delta isoform-like isoform X1 [K00922; EC 2.7.1.153]
Pik3ca (106001473): phosphatidylinositol 4,5-bisphosphate 3-kinase catalytic subunit alpha isoform isoform X1 [K00922; EC 2.7.1.153]
G6pc2 (105995068): glucose-6-phosphatase 2 [K01084; EC 3.1.3.9]
G6pc3 (105997519): glucose-6-phosphatase 3 [K01084; EC 3.1.3.9]
G6pc1 (106000887): glucose-6-phosphatase isoform X1 [K01084; EC 3.1.3.9]
Pfkfb3 (105980523): 6-phosphofructo-2-kinase/fructose-2, 6-bisphosphatase 3 isoform X1 [K01103; EC 2.7.1.105, 3.1.3.46]
Mlycd (105983131): malonyl-CoA decarboxylase, mitochondrial [K01578; EC 4.1.1.9]
Pck1 (105991671): phosphoenolpyruvate carboxykinase, cytosolic [GTP] [K01596; EC 4.1.1.32]
Pck2 (105992543): phosphoenolpyruvate carboxykinase [GTP], mitochondrial isoform X1 [K01596; EC 4.1.1.32]
Acacb (105984210): acetyl-CoA carboxylase 2 [K01946; EC 6.4.1.2, 6.3.4.14, 2.1.3.15]
Pik3r1 (105985370): phosphatidylinositol 3-kinase regulatory subunit alpha isoform X1 [K02649]
Pik3r3 (105986178): phosphatidylinositol 3-kinase regulatory subunit gamma [K02649]
Eef2 (105990403): elongation factor 2 [K03234]
Ppp2r1b (105980840): LOW QUALITY PROTEIN: serine/threonine-protein phosphatase 2A 65 kDa regulatory subunit A beta isoform [K03456]
105994205: LOW QUALITY PROTEIN: serine/threonine-protein phosphatase 2A 65 kDa regulatory subunit A alpha isoform-like [K03456]
Ppp2r1a (105994316): serine/threonine-protein phosphatase 2A 65 kDa regulatory subunit A alpha isoform [K03456]
Fbp2 (105999810): fructose-1,6-bisphosphatase isozyme 2 [K03841; EC 3.1.3.11]
Fbp1 (105999811): fructose-1,6-bisphosphatase 1 [K03841; EC 3.1.3.11]
Adra1a (105999419): adrenergic receptor alpha-1A [K04135]
Ppp2r2d (105989775): serine/threonine-protein phosphatase 2A 55 kDa regulatory subunit B delta isoform isoform X1 [K04354]
Ppp2r2c (105991307): protein phosphatase 2, regulatory subunit B, gamma [K04354]
Ppp2r2b (105992581): serine/threonine-protein phosphatase 2A 55 kDa regulatory subunit B beta isoform isoform X1 [K04354]
Ppp2r2a (105999392): serine/threonine-protein phosphatase 2A 55 kDa regulatory subunit B alpha isoform [K04354]
Ppp2cb (105993351): serine/threonine-protein phosphatase 2A catalytic subunit beta isoform [K04382; EC 3.1.3.16]
Ppp2ca (105996781): serine/threonine-protein phosphatase 2A catalytic subunit alpha isoform [K04382; EC 3.1.3.16]
Map3k7 (105985880): mitogen-activated protein kinase kinase kinase 7 isoform X1 [K04427; EC 2.7.11.25]
106001529: LOW QUALITY PROTEIN: mitogen-activated protein kinase kinase kinase 7-like [K04427; EC 2.7.11.25]
Akt1 (105983045): RAC-alpha serine/threonine-protein kinase [K04456; EC 2.7.11.1]
Akt3 (105986533): RAC-gamma serine/threonine-protein kinase isoform X1 [K04456; EC 2.7.11.1]
Akt2 (105998099): RAC-beta serine/threonine-protein kinase [K04456; EC 2.7.11.1]
Ccnd1 (105989065): G1/S-specific cyclin-D1 [K04503]
Ins (105989171): insulin [K04526]
Insr (105998714): insulin receptor [K04527; EC 2.7.10.1]
Rps6kb1 (105983479): ribosomal protein S6 kinase beta-1 isoform X1 [K04688; EC 2.7.11.1]
Rps6kb2 (105989224): ribosomal protein S6 kinase beta-2 [K04688; EC 2.7.11.1]
106001479: ribosomal protein S6 kinase beta-1 [K04688; EC 2.7.11.1]
Cftr (105988326): cystic fibrosis transmembrane conductance regulator [K05031; EC 5.6.1.6]
Lepr (105988844): leptin receptor [K05062]
Igf1r (105982453): insulin-like growth factor 1 receptor [K05087; EC 2.7.10.1]
Lep (105988364): leptin [K05424]
Igf1 (105988510): insulin-like growth factor I isoform X1 [K05459]
Creb1 (105980592): cyclic AMP-responsive element-binding protein 1 isoform X1 [K05870]
Cd36 (105992945): CD36 antigen [K06259]
Pdpk1 (105982143): 3-phosphoinositide-dependent protein kinase 1 isoform X1 [K06276; EC 2.7.11.1]
Ccna2 (105989867): cyclin-A [K06627]
Ccna1 (105997145): cyclin-A [K06627]
Lipe (105997968): hormone-sensitive lipase isoform X1 [K07188; EC 3.1.1.79]
Slc2a4 (105983532): MFS transporter, SP family, solute carrier family 2 (facilitated glucose transporter), member 4 [K07191]
Srebf1 (105985809): sterol regulatory element-binding protein 1 isoform X1 [K07197]
Prkaa1 (105987303): 5'-AMP-activated protein kinase catalytic subunit alpha-1 [K07198; EC 2.7.11.31]
Prkaa2 (105989937): 5'-AMP-activated protein kinase catalytic subunit alpha-2 [K07198; EC 2.7.11.31]
Prkab1 (105984345): 5'-AMP-activated protein kinase, regulatory beta subunit [K07199]
Prkab2 (105987103): 5'-AMP-activated protein kinase, regulatory beta subunit [K07199]
Prkag1 (105987563): 5'-AMP-activated protein kinase, regulatory gamma subunit [K07200]
Prkag2 (105993845): 5'-AMP-activated protein kinase, regulatory gamma subunit [K07200]
Prkag3 (106000453): 5'-AMP-activated protein kinase, regulatory gamma subunit [K07200]
Foxo1 (105997128): forkhead box protein O1 [K07201]
Ppargc1a (105980156): peroxisome proliferator-activated receptor gamma coactivator 1-alpha [K07202]
Mtor (105997410): serine/threonine-protein kinase mTOR [K07203; EC 2.7.11.1]
Rptor (106001092): regulatory-associated protein of mTOR [K07204]
Eif4ebp1 (105991823): eukaryotic translation initiation factor 4E-binding protein 1 [K07205]
Tsc1 (105989408): hamartin isoform X1 [K07206]
Tsc2 (105982089): tuberin isoform X1 [K07207]
Rheb (105993854): GTP-binding protein Rheb [K07208]
Hnf4a (105981640): hepatocyte nuclear factor 4-alpha isoform X1 [K07292]
Adipoq (105999696): adiponectin [K07296]
Adipor1 (105986523): adiponectin receptor [K07297]
Adipor2 (105991061): adiponectin receptor [K07297]
Stk11 (105990430): serine/threonine-protein kinase STK11 isoform X1 [K07298; EC 2.7.11.1]
Camkk2 (105990681): calcium/calmodulin-dependent protein kinase kinase 2 isoform X1 [K07359; EC 2.7.11.17]
Rab2a (105980505): Ras-related protein Rab-2A [K07877]
Rab14 (105996159): Ras-related protein Rab-14 [K07881]
Rab8a (105994673): Ras-related protein Rab-8A [K07901]
Rab10 (105983705): Ras-related protein Rab-10 [K07903]
Rab11b (105998780): ras-related protein Rab-11B [K07905]
Strada (105998553): STE20-related kinase adapter protein alpha [K08271]
Cab39 (105988958): calcium binding protein 39 [K08272]
Cab39l (105999752): calcium binding protein 39 [K08272]
Eef2k (105981990): eukaryotic elongation factor 2 kinase [K08292; EC 2.7.11.20]
Pparg (105981285): peroxisome proliferator-activated receptor gamma [K08530]
Cpt1a (105989222): carnitine O-palmitoyltransferase 1, liver isoform [K08765; EC 2.3.1.21]
Creb5 (105991729): cyclic AMP-responsive element-binding protein 5 isoform X1 [K09047]
Creb3l4 (105984920): cyclic AMP-responsive element-binding protein 3-like protein 4 [K09048]
Creb3l2 (105989574): cyclic AMP-responsive element-binding protein 3-like protein 2 [K09048]
Creb3l3 (105990397): cyclic AMP-responsive element-binding protein 3-like protein 3 [K09048]
Creb3 (105993372): cyclic AMP-responsive element-binding protein 3 isoform X1 [K09048]
Creb3l1 (105996036): cyclic AMP-responsive element-binding protein 3-like protein 1 [K09048]
Foxo3 (105990105): forkhead box protein O3 [K09408]
Acaca (105983462): acetyl-CoA carboxylase 1 isoform X1 [K11262; EC 6.4.1.2, 6.3.4.14, 2.1.3.15]
Sirt1 (105986341): NAD-dependent protein deacetylase sirtuin-1 [K11411; EC 2.3.1.286]
Ppp2r3c (105982594): serine/threonine-protein phosphatase 2A regulatory subunit B'' subunit gamma [K11583]
Ppp2r3a (105999592): serine/threonine-protein phosphatase 2A regulatory subunit B'' subunit alpha [K11583]
Ppp2r5a (105984698): serine/threonine-protein phosphatase 2A 56 kDa regulatory subunit alpha isoform [K11584]
Ppp2r5c (105985177): serine/threonine-protein phosphatase 2A 56 kDa regulatory subunit gamma isoform isoform X1 [K11584]
Ppp2r5e (105985502): serine/threonine-protein phosphatase 2A 56 kDa regulatory subunit epsilon isoform [K11584]
Ppp2r5d (105987795): serine/threonine-protein phosphatase 2A 56 kDa regulatory subunit delta isoform isoform X1 [K11584]
Ppp2r5b (105989093): serine/threonine-protein phosphatase 2A 56 kDa regulatory subunit beta isoform [K11584]
Elavl1 (105998789): ELAV-like protein 1 [K13088]
Irs1 (105982400): insulin receptor substrate 1 [K16172]
Akt1s1 (105994280): proline-rich AKT1 substrate 1 [K16184]
Crtc2 (105984961): CREB-regulated transcription coactivator 2 [K16333]
106002856: insulin receptor substrate 3 [K17445]
Irs4 (105992800): insulin receptor substrate 4 [K17446]
Stradb (105982229): STE20-related kinase adapter protein beta [K17532]
Tbc1d1 (105980279): TBC1 domain family member 1 [K18341]
Pfkfb1 (106000533): 6-phosphofructo-2-kinase/fructose-2, 6-bisphosphatase 1 [K19028; EC 2.7.1.105, 3.1.3.46]
Pfkfb2 (105986517): 6-phosphofructo-2-kinase/fructose-2, 6-bisphosphatase 2 isoform X1 [K19029; EC 2.7.1.105, 3.1.3.46]
Pfkfb4 (105996194): 6-phosphofructo-2-kinase/fructose-2, 6-bisphosphatase 4 [K19030; EC 2.7.1.105, 3.1.3.46]
Cpt1b (105992747): carnitine O-palmitoyltransferase 1, muscle isoform [K19523; EC 2.3.1.21]
Cpt1c (105994155): carnitine O-palmitoyltransferase 1, brain isoform [K19524; EC 2.3.1.21]
Ulk1 (105990593): serine/threonine-protein kinase ULK1 [K21357; EC 2.7.11.1]
Cidea (105993797): cell death activator CIDE-A [K25893]

The pathway described above: AMPK signaling pathway - Dipodomys ordii (Ord's kangaroo rat)
KEGG pathway dord04152
Class: Environmental Information Processing > Signal transduction
